Organism: Oropetium thomaeum
Source: MapMan bin assignment (PLAZA 5.0)

Genes assigned to this bin (1):
- Ot_Chr9_gn39444

MapMan bin: Cell cycle organisation > mitosis and meiosis > meiotic recombination > DNA strand exchange > recombinase (DMC1)
Identifier: 13.3.5.4.1
Parent bin: Cell cycle organisation > mitosis and meiosis > meiotic recombination > DNA strand exchange
